AGORA2 Corynebacterium phoceense DSM 100570: Nucleotide interconversion
Organism: Corynebacterium phoceense DSM 100570
57 reactions and 37 genes.

reaction | equation | compartment | EC | gene rule | PMID
ADK1: Adenylate Kinase | AMP + ATP <=> 2 ADP | cytosol | 2.7.4.3 | BN9444_RS00265 | -
ADK2: adenylate kinase (Inorganic triphosphate) | AMP + triphosphate(5-) <=> ADP + Diphosphate | cytosol | 2.7.4.3 | BN9444_RS00265 | -
ADNCYC: Adenylate Cyclase | ATP => 3,5-cyclic AMP(1-) + Diphosphate | cytosol | 4.6.1.1 | BN9444_RS11335 or BN9444_RS02645 | -
ADPRDP: ADPribose Diphosphatase | ADPribose + Water => AMP + 2 proton + alpha-D-Ribose 5-phosphate | cytosol | 3.6.1.13 | BN9444_RS08265 | -
AMPN: AMP nucleosidase | AMP + Water => Adenine + alpha-D-Ribose 5-phosphate | cytosol | 3.2.2.4 | amn | -
PUNP1: Purine-Nucleoside Phosphorylase (Adenosine) | Adenosine + hydrogenphosphate <=> Adenine + alpha-D-Ribose 1-phosphate | cytosol | 2.4.2.1 | deoD | -
PUNP7: Purine-Nucleoside Phosphorylase (Xanthosine) | hydrogenphosphate + xanthosine <=> alpha-D-Ribose 1-phosphate + Xanthine | cytosol | 2.4.2.-, 2.4.2.1 | deoD | -
AP4AH1: Ap4A Hydrolase, Asymmetrically | P(1),P(4)-bis(5-adenosyl) tetraphosphate(4-) + Water => AMP + ATP + 2 proton | cytosol | 3.6.1.17 | BN9444_RS03800 | -
BPNT: 3, 5-Bisphosphate Nucleotidase | Water + adenosine 3,5-bismonophosphate(4-) => AMP + hydrogenphosphate | cytosol | 3.1.3.7, 3.1.3.97 | BN9444_RS05025 | -
CYTK1: Cytidylate Kinase (CMP) | ATP + CMP <=> ADP + CDP | cytosol | 2.7.4.14, 2.7.4.25 | cmk | -
NDPK3: Nucleoside-Diphosphate Kinase (ATP:CDP) | ATP + CDP <=> ADP + CTP | cytosol | 2.7.4.6 | ndk | -
NTPP4: Nucleoside triphosphate pyrophosphorylase (ctp) | CTP + Water => CMP + proton + Diphosphate | cytosol | 3.6.1.65, 3.6.1.8, 3.6.1.9 | BN9444_RS06500 | -
RNDR3: Ribonucleoside-Diphosphate Reductase (CDP) | CDP + Reduced thioredoxin => dCDP + Water + Oxidized thioredoxin | cytosol | 1.17.4.1 | (nrdF or nrdF) and (nrdE or nrdE) and nrdI | -
CYTK2: Cytidylate Kinase (dCMP) | ATP + dCMP <=> ADP + dCDP | cytosol | 2.7.4.13, 2.7.4.14, 2.7.4.25 | cmk | -
NDPK7: Nucleoside-Diphosphate Kinase (ATP:dCDP) | ATP + dCDP <=> ADP + dCTP | cytosol | 2.7.4.6 | ndk | -
DURIPP: Deoxyuridine Phosphorylase | Deoxyuridine + hydrogenphosphate <=> 2-Deoxy-D-ribose 1-phosphate + uracil | cytosol | 2.4.2.1, 2.4.2.2, 2.4.2.3, 2.4.2.4 | deoD | -
INSH: Inosine hydrolase | Water + Inosine => Hypoxanthine + D-ribose | cytosol | 3.2.2.8 | BN9444_RS10175 or BN9444_RS08850 | -
NDPK1: Nucleoside-Diphosphate Kinase (ATP:GDP) | ATP + GDP <=> ADP + GTP | cytosol | 2.7.4.6 | ndk | -
NDPK2: Nucleoside-Diphosphate Kinase (ATP:UDP) | ATP + UDP <=> ADP + UTP | cytosol | 2.7.4.6 | ndk | -
CTPS1: CTP Synthase (NH3) | ATP + Ammonium + UTP => ADP + CTP + 2 proton + hydrogenphosphate | cytosol | 6.3.4.2 | BN9444_RS11835 | -
NTPP8: Nucleoside triphosphate pyrophosphorylase (utp) | Water + UTP => proton + Diphosphate + UMP | cytosol | 3.6.1.8, 3.6.1.9 | BN9444_RS06500 | -
UMPK: UMP Kinase | ATP + UMP <=> ADP + UDP | cytosol | 2.7.4.14, 2.7.4.22, 2.7.4.4 | pyrH | -
NDPK9: Nucleoside-Diphosphate Kinase (ATP:IDP) | ATP + IDP(3-) <=> ADP + ITP(3-) | cytosol | 2.7.4.6 | ndk | -
NTPP9: Nucleoside Triphosphate Pyrophosphorylase (ITP) | Water + ITP(3-) => proton + IMP + Diphosphate | cytosol | 3.6.1.-, 3.6.1.8, 3.6.1.9 | rdgB | -
ADSS: Adenylosuccinate Synthase | L-aspartate + GTP + IMP => N6-(1,2-Dicarboxyethyl)-AMP + GDP + 2 proton + hydrogenphosphate | cytosol | 6.3.4.4 | BN9444_RS00885 | -
IMPD: IMP Dehydrogenase | Water + IMP + Nicotinamide adenine dinucleotide => proton + Nicotinamide adenine dinucleotide - reduced + Xanthosine 5-phosphate | cytosol | 1.1.1.205 | (BN9444_RS00065 or guaB) or BN9444_RS00060 | -
GMPS2: GMP Synthase | ATP + L-glutamine + Water + Xanthosine 5-phosphate => AMP + L-glutamate + GMP + 2 proton + Diphosphate | cytosol | 6.3.5.2 | guaA or guaA | -
GK1: Guanylate Kinase (GMP:ATP) | ATP + GMP <=> ADP + GDP | cytosol | 2.7.4.8 | gmk | -
GK2: guanylate kinase (GMPdATP) | dATP + GMP <=> dADP + GDP | cytosol | 2.7.4.8 | gmk | -
NDPK8: Nucleoside-Diphosphate Kinase (ATP:dADP) | ATP + dADP <=> ADP + dATP | cytosol | 2.7.4.6 | ndk | -
r0345: ATP:AMP Phosphotransferase Ec:2.7.4.11 | ATP + dAMP(2-) <=> ADP + dADP | cytosol | 2.7.4.11 | BN9444_RS00265 | -
NTD9: 5-Nucleotidase (GMP) | GMP + Water => Guanosine + hydrogenphosphate | cytosol | 3.1.3.5 | (BN9444_RS01750 or BN9444_RS09365) or (BN9444_RS06535 or BN9444_RS02390) | -
GNNUC: Guanosine ribohydrolase | Guanosine + Water => Guanine + D-ribose | cytosol | 3.2.2.1 | BN9444_RS10175 or BN9444_RS08850 | -
NTD10: 5-Nucleotidase (XMP) | Water + Xanthosine 5-phosphate => hydrogenphosphate + xanthosine | cytosol | 3.1.3.5 | (BN9444_RS09365 or BN9444_RS01750) or (BN9444_RS02390 or BN9444_RS06535) | -
XTSNH: Xanthosine hydrolase | Water + xanthosine => D-ribose + Xanthine | cytosol | 3.2.2.8 | BN9444_RS10175 or BN9444_RS08850 | -
NTD6: 5-Nucleotidase (dAMP) | dAMP(2-) + Water => 2-deoxyadenosine + hydrogenphosphate | cytosol | 3.1.3.5, 3.1.3.89 | (BN9444_RS01750 or BN9444_RS09365) or (BN9444_RS02390 or BN9444_RS06535) | -
DADA: Deoxyadenosine Deaminase | 2-deoxyadenosine + Water + proton => Deoxyinosine + Ammonium | cytosol | 3.5.4.4 | BN9444_RS06045 | -
NTD7: 5-Nucleotidase (AMP) | AMP + Water => Adenosine + hydrogenphosphate | cytosol | 3.1.3.5 | BN9444_RS09365 or BN9444_RS01750 | -
NTP3: nucleoside-triphosphatase (GTP) | GTP + Water => GDP + proton + hydrogenphosphate | cytosol | 3.6.1.15, 3.6.1.5, 3.6.5.1 | rsgA | -
NTPP10: Nucleoside Triphosphate Pyrophosphorylase (dITP) | dITP(4-) + Water => 2-deoxyinosine 5-phosphate(2-) + proton + Diphosphate | cytosol | 3.6.1.-, 3.6.1.66 | rdgB | -
NTPP11: Nucleoside Triphosphate Pyrophosphorylase (XTP) | Water + XTP => proton + Diphosphate + Xanthosine 5-phosphate | cytosol | 3.6.1.19 | rdgB | -
NTPP6: Nucleoside triphosphate pyrophosphorylase (atp) | ATP + Water => AMP + proton + Diphosphate | cytosol | 3.6.1.8, 3.6.1.9 | BN9444_RS06500 | -
PPGPPDP: guanosine-3,5-bis(diphosphate) 3-diphosphatase | Water + Guanosine 3,5-bis(diphosphate) => GDP + Diphosphate | cytosol | 3.1.7.2 | BN9444_RS09370 | -
RNDR1: Ribonucleoside-Diphosphate Reductase (ADP) | ADP + Reduced thioredoxin => dADP + Water + Oxidized thioredoxin | cytosol | 1.17.4.1 | (nrdE or nrdE) and (nrdF or nrdF) and nrdI | -
RNDR2: Ribonucleoside-Diphosphate Reductase (GDP) | GDP + Reduced thioredoxin => dGDP + Water + Oxidized thioredoxin | cytosol | 1.17.4.1 | ((nrdE or nrdE) and (nrdF or nrdF) and nrdI) or (trxA or trxA) | -
DGK1: Deoxyguanylate Kinase (dGMP:ATP) | ATP + dGMP <=> ADP + dGDP | cytosol | 2.7.4.12, 2.7.4.13, 2.7.4.8 | gmk | -
NDPK5: Nucleoside-Diphosphate Kinase (ATP:dGDP) | ATP + dGDP <=> ADP + dGTP | cytosol | 2.7.4.6 | ndk | -
NTPP1: Nucleoside triphosphate pyrophosphorylase (dgtp) | dGTP + Water => dGMP + proton + Diphosphate | cytosol | 3.6.1.-, 3.6.1.19, 3.6.1.9 | BN9444_RS06500 | -
NTD8: 5-Nucleotidase (dGMP) | dGMP + Water => Deoxyguanosine + hydrogenphosphate | cytosol | 3.1.3.5, 3.1.3.89 | (BN9444_RS01750 or BN9444_RS09365) or (BN9444_RS06535 or BN9444_RS02390) | -
RNDR4: Ribonucleoside-Diphosphate Reductase (UDP) | Reduced thioredoxin + UDP => dUDP + Water + Oxidized thioredoxin | cytosol | 1.17.4.1 | (nrdE or nrdE) and (nrdF or nrdF) and nrdI | -
NDPK6: Nucleoside-Diphosphate Kinase (ATP:dUDP) | ATP + dUDP <=> ADP + dUTP | cytosol | 2.7.4.6 | ndk | -
URIDK3: ATP:dUMP Phosphotransferase | ATP + dUMP <=> ADP + dUDP | cytosol | 3.2.1.18 | BN9444_RS04420 | -
SADT: Sulfate Adenylyltransferase | ATP + proton + sulfate => 5-adenylyl sulfate(2-) + Diphosphate | cytosol | 2.7.7.4 | cysD or BN9444_RS01050 | -
TMDS: Thymidylate Synthase | dUMP + 5,10-Methylenetetrahydrofolate => 7,8-Dihydrofolate + dTMP | cytosol | 2.1.1.45 | BN9444_RS05015 | -
DTMPK: DTMP Kinase | ATP + dTMP => ADP + dTDP | cytosol | 2.7.4.12, 2.7.4.13, 2.7.4.9 | BN9444_RS04420 | -
NDPK4: Nucleoside-Diphosphate Kinase (ATP:dTDP) | ATP + dTDP <=> ADP + dTTP | cytosol | 2.7.4.6 | ndk | -
NTPP7: Nucleoside triphosphate pyrophosphorylase (dttp) | dTTP + Water => dTMP + proton + Diphosphate | cytosol | 3.6.1.19 | BN9444_RS06500 | -

Genes: BN9444_RS00265, BN9444_RS11335, BN9444_RS02645, BN9444_RS08265, BN9444_RS00885, amn, BN9444_RS03800, BN9444_RS05025, BN9444_RS11835, cmk, BN9444_RS06045, gmk, BN9444_RS04420, deoD, guaA, BN9444_RS10175, BN9444_RS08850, BN9444_RS00065, guaB, BN9444_RS00060, ndk, BN9444_RS09365, BN9444_RS01750, BN9444_RS02390, BN9444_RS06535, rsgA, BN9444_RS06500, rdgB, BN9444_RS09370, nrdE, nrdF, nrdI, trxA, cysD, BN9444_RS01050, BN9444_RS05015, pyrH